modelHpoBIGG (hanpo-GEM): Ubiquinone and other terpenoid-quinone biosynthesis
Organism: Ogataea polymorpha
5 reactions and 7 genes.

- 4-hydroxybenzoate + hexaprenyl diphosphate -> 3-hexaprenyl-4-hydroxybenzoic acid + diphosphate in the mitochondrion. hydroxybenzoate octaprenyltransferase (EC 2.5.1.39), encoded by Hanpo2_15831 or Hanpo2_16458. KEGG R05616. Included by getModelFromHomology
- 2-oxoadipic acid + L-glutamate <-> 2-oxoglutarate + L-2-aminoadipate in the cytoplasm. 2-aminoadipate transaminase (EC 2.6.1.39, 2.6.1.57, 2.6.1.7), encoded by Hanpo2_100208 or Hanpo2_15646 or Hanpo2_17449 or Hanpo2_81781 or Hanpo2_98096. PMID 10714900, 19342587. KEGG R01939. Included by getModelFromHomology
- 2-oxoglutarate + L-phenylalanine <-> keto-phenylpyruvate + L-glutamate in the cytoplasm. phenylalanine transaminase (EC 2.6.1.39, 2.6.1.57), encoded by Hanpo2_17449 or Hanpo2_98096. PMID 9491082, 9491083. KEGG R00694. Included by getModelFromHomology
- 3-(4-hydroxyphenyl)pyruvate + L-glutamate <-> 2-oxoglutarate + L-tyrosine in the cytoplasm. tyrosine transaminase (EC 2.6.1.39, 2.6.1.57), encoded by Hanpo2_17449 or Hanpo2_98096. PMID 9491082, 9491083. KEGG R00734. Included by getModelFromHomology
- 2-oxoglutarate + L-tryptophan -> indole-3-pyruvate + L-glutamate in the cytoplasm. tryptophan transaminase (EC 2.6.1.39, 2.6.1.57), encoded by Hanpo2_17449 or Hanpo2_98096. PMID 9491082, 9491083. KEGG R00684. Included by getModelFromHomology